# RNA biosynthesis > transcriptional regulation > AP2/ERF  transcription factor superfamily

Organism: Oryza brachyantha
Source: MapMan bin assignment (PLAZA 5.0)

RNA biosynthesis > transcriptional regulation > AP2/ERF  transcription factor superfamily > transcription factor (ERF) (29):
OB06G15590, LOC102713641, OB08G30700, LOC102722627, OB10G18940, LOC102699779, OB04G18180, OB02G42740, OB04G34960, LOC102720827, LOC102707403, OB06G14850, LOC102721203, LOC102721109, LOC102722488, LOC102711053, OB02G26200, LOC102708940, OB09G17960, OB07G15030, OB04G18290, LOC102713602, LOC102709337, OB05G20040, LOC102712829,
LOC102708462, OB01G18000, LOC102713571, LOC102715153

RNA biosynthesis > transcriptional regulation > AP2/ERF  transcription factor superfamily > transcription factor (DREB) (9):
LOC102701762, LOC102702282, LOC102712287, LOC102715207, LOC102722608, OB04G26560, OB04G27820, OB04G27850, OB04G34390

RNA biosynthesis > transcriptional regulation > AP2/ERF  transcription factor superfamily > transcription factor (AP2) (26):
LOC102699924, LOC102700776, LOC102704164, LOC102707718, LOC102708508, LOC102714329, LOC102717923, LOC102720330, OB01G43640, OB01G49350, OB02G31260, OB03G15730, OB03G19620, OB03G24880, OB03G42600, OB04G25060, OB04G34410, OB04G34790, OB05G22940, OB05G31600, OB06G12730, OB06G29960, OB06G31060, OB07G11390, OB07G16010,
OB08G23780

RNA biosynthesis > transcriptional regulation > AP2/ERF  transcription factor superfamily > transcription factor (APD1) (1):
- LOC102713441 (ethylene-responsive transcription factor-like protein At4g13040)

RNA biosynthesis > transcriptional regulation > AP2/ERF  transcription factor superfamily > transcription factor (AP2-RAV) (1):
- OB01G12600

Identifier: 15.5.7
Parent bin: RNA biosynthesis > transcriptional regulation
Child terms with annotated genes: RNA biosynthesis > transcriptional regulation > AP2/ERF  transcription factor superfamily > transcription factor (ERF) (29); RNA biosynthesis > transcriptional regulation > AP2/ERF  transcription factor superfamily > transcription factor (DREB) (9); RNA biosynthesis > transcriptional regulation > AP2/ERF  transcription factor superfamily > transcription factor (AP2) (26); RNA biosynthesis > transcriptional regulation > AP2/ERF  transcription factor superfamily > transcription factor (APD1) (1); RNA biosynthesis > transcriptional regulation > AP2/ERF  transcription factor superfamily > transcription factor (AP2-RAV) (1)
